Thiamine diphosphate biosynthesis in Salisediminibacterium halotolerans

Class: Cofactor biosynthesis. Proteins placed by automatic annotation (unreviewed entries).

Sub-pathway: 4-methyl-5-(2-phosphoethyl)-thiazole from 5-(2-hydroxyethyl)-4-methylthiazole
Step 1 of 1: hydroxyethylthiazole kinase (EC 2.7.1.50). Genes: thiM (SAMN05444126_11464, A0A1H9UJC9)
  5-(2-hydroxyethyl)-4-methylthiazole + ATP = 4-methyl-5-(2-phosphooxyethyl)-thiazole + ADP + H(+) [RHEA:24212]

Sub-pathway: thiamine phosphate from 4-amino-2-methyl-5-diphosphomethylpyrimidine and 4-methyl-5-(2-phosphoethyl)-thiazole
Step 1 of 1: thiamine phosphate synthase (EC 2.5.1.3). Genes: thiE (SAMN05444126_11466, A0A1H9UIJ9)
  2-(2-carboxy-4-methylthiazol-5-yl)ethyl phosphate + 4-amino-2-methyl-5-(diphosphooxymethyl)pyrimidine + 2 H(+) = thiamine phosphate + CO2 + diphosphate [RHEA:47848]
  4-methyl-5-(2-phosphooxyethyl)-thiazole + 4-amino-2-methyl-5-(diphosphooxymethyl)pyrimidine + H(+) = thiamine phosphate + diphosphate [RHEA:22328]
  2-[(2R,5Z)-2-carboxy-4-methylthiazol-5(2H)-ylidene]ethyl phosphate + 4-amino-2-methyl-5-(diphosphooxymethyl)pyrimidine + 2 H(+) = thiamine phosphate + CO2 + diphosphate [RHEA:47844]

Sub-pathway: thiamine diphosphate from thiamine phosphate
Step 1 of 1: thiamine-phosphate kinase (EC 2.7.4.16). Genes: thiL (SAMN05444126_10993, A0A1H9TD90)
  thiamine phosphate + ATP = thiamine diphosphate + ADP [RHEA:15913]

Not placed at a step:
Member: tRNA uracil 4-sulfurtransferase (EC 2.8.1.4). Genes: thiI (SAMN05444126_11829, A0A1H9V7V6)
  [ThiI sulfur-carrier protein]-S-sulfanyl-L-cysteine + a uridine in tRNA + 2 reduced [2Fe-2S]-[ferredoxin] + ATP + H(+) = [ThiI sulfur-carrier protein]-L-cysteine + a 4-thiouridine in tRNA + 2 oxidized [2Fe-2S]-[ferredoxin] + AMP + diphosphate [RHEA:24176]
  [ThiS sulfur-carrier protein]-C-terminal Gly-Gly-AMP + S-sulfanyl-L-cysteinyl-[cysteine desulfurase] + AH2 = [ThiS sulfur-carrier protein]-C-terminal-Gly-aminoethanethioate + L-cysteinyl-[cysteine desulfurase] + A + AMP + 2 H(+) [RHEA:43340]
Member: thiazole synthase (EC 2.8.1.10). Genes: thiG (SAMN05444126_12514, A0A1H9VXH7)
  [ThiS sulfur-carrier protein]-C-terminal-Gly-aminoethanethioate + 2-iminoacetate + 1-deoxy-D-xylulose 5-phosphate = [ThiS sulfur-carrier protein]-C-terminal Gly-Gly + 2-[(2R,5Z)-2-carboxy-4-methylthiazol-5(2H)-ylidene]ethyl phosphate + 2 H2O + H(+) [RHEA:26297]
Member: aminopyrimidine aminohydrolase (EC 3.5.99.2). Genes: SAMN05444126_10928 (A0A1H9T7P4), SAMN05444126_11716 (A0A1H9V0M4)
  4-amino-5-aminomethyl-2-methylpyrimidine + H2O = 4-amino-5-hydroxymethyl-2-methylpyrimidine + NH4(+) [RHEA:31799]
  thiamine + H2O = 5-(2-hydroxyethyl)-4-methylthiazole + 4-amino-5-hydroxymethyl-2-methylpyrimidine + H(+) [RHEA:17509]
